A KEGG organism pathway
Organism: Lagenorhynchus albirostris (white-beaked dolphin) (Eukaryotes > Animals > Mammals > Artiodactyla)
Genes are placed on KEGG's reference pathway by orthology. The organism may not use every step.

Reaction sequence 1 (genes listed for only part of it)
Step 1: Heparan sulfate <=> (GlcA)2 (GlcN)1 (GlcNAc)1 (LIdoA)1 (S)4. Heparan sulfate + H2O <=> Heparan sulfate + G13034 (R07811, EC 3.2.1.166, 3.2.1.-). Catalysed by heparanase: HPSE (132519254); heparanase 2: HPSE2 (132507309).
Step 2: (GlcA)2 (GlcN)1 (GlcNAc)1 (LIdoA)1 (S)4 => (GlcA)2 (GlcN)1 (GlcNAc)1 (LIdoA)1 (S)3. G13034 + H2O <=> G13035 + Sulfate (R07812, EC 3.1.6.13). Catalysed by iduronate 2-sulfatase: IDS (132513247).
Step 3: (GlcA)2 (GlcN)1 (GlcNAc)1 (LIdoA)1 (S)3 => (GlcA)2 (GlcN)1 (GlcNAc)1 (S)3. G13035 + H2O <=> G13036 + L-Iduronic acid (R07813, EC 3.2.1.76). Catalysed by L-iduronidase: IDUA (132520098).
Step 4: (GlcA)2 (GlcN)1 (GlcNAc)1 (S)3 => (GlcA)2 (GlcN)1 (GlcNAc)1 (S)2. G13036 + H2O <=> G13037 + Sulfate (R07814, EC 3.10.1.1). Catalysed by N-sulfoglucosamine sulfohydrolase: SGSH (132511844).
Step 5: (GlcA)2 (GlcN)1 (GlcNAc)1 (S)2 => (GlcA)2 (GlcNAc)2 (S)2. Acetyl-CoA + G13037 <=> CoA + G13038 (R07815, EC 2.3.1.78). Catalysed by heparan-alpha-glucosaminide N-acetyltransferase: HGSNAT (132512608).
Step 6: (GlcA)2 (GlcNAc)2 (S)2 => (GlcA)2 (GlcNAc)1 (S)2. G13038 + H2O <=> G13039 + N-Acetyl-D-glucosamine (R07816, EC 3.2.1.50). Catalysed by alpha-N-acetylglucosaminidase: NAGLU (132512079).
Step 7: (GlcA)2 (GlcNAc)1 (S)2 => (GlcA)2 (GlcNAc)1 (S)1. Reaction R07817. No gene is listed for this step.
Step 8: (GlcA)2 (GlcNAc)1 (S)1 => (GlcA)1 (GlcNAc)1 (S)1. G13040 + H2O <=> G09660 + D-Glucuronate (R07818, EC 3.2.1.31). Catalysed by beta-glucuronidase: GUSB (132505228).
Step 9: (GlcA)1 (GlcNAc)1 (S)1 => (GlcA)1 (GlcNAc)1. G09660 + H2O <=> G02632 + Sulfate (R07819, EC 3.1.6.14). Catalysed by N-acetylglucosamine-6-sulfatase: GNS (132529263).

Reaction sequence 2 (genes listed for only part of it)
Step 1: Keratan sulfate => (Gal)2 (GlcNAc)2 (S)3. Reaction R07805. No gene is listed for this step.
Step 2: (Gal)2 (GlcNAc)2 (S)3 => (Gal)2 (GlcNAc)2 (S)2. G01945 + H2O <=> G01977 + Sulfate (R07806, EC 3.1.6.4). Catalysed by N-acetylgalactosamine-6-sulfatase: GALNS (132509243).
Step 3: (Gal)2 (GlcNAc)2 (S)2 => (Gal)1 (GlcNAc)2 (S)2. G01977 + H2O <=> G13073 + D-Galactose (R07807, EC 3.2.1.23). Catalysed by beta-galactosidase: GLB1 (132527180).
Step 4: (Gal)1 (GlcNAc)2 (S)2 => (Gal)1 (GlcNAc)2 (S)1. G13073 + H2O <=> G13074 + Sulfate (R07808, EC 3.1.6.14). Catalysed by N-acetylglucosamine-6-sulfatase: GNS.
Step 5: (Gal)1 (GlcNAc)2 (S)1 => (Gal)1 (GlcNAc)1 (S)1. G13074 + H2O <=> G01391 + N-Acetyl-D-glucosamine (R07809, EC 3.2.1.52). Catalysed by hexosaminidase: HEXB (132516893), HEXA (132522873).
* Alternative to steps 4-5: (Gal)1 (GlcNAc)2 (S)2 => (Gal)1 (GlcNAc)1 (S)1. G13073 + H2O <=> G01391 + N-Acetyl-D-glucosamine 6-sulfate (R07810, EC 3.2.1.52). Catalysed by hexosaminidase: HEXB, HEXA.

Reaction sequence 3 (genes listed for only part of it)
Step 1: Dermatan sulfate => (GalNAc)2 (GlcA)1 (LIdoA)1 (S)3. Reaction R07820. No gene is listed for this step.
Step 2: (GalNAc)2 (GlcA)1 (LIdoA)1 (S)3 => (GalNAc)2 (GlcA)1 (LIdoA)1 (S)2. G13041 + H2O <=> G13042 + Sulfate (R07821, EC 3.1.6.13). Catalysed by iduronate 2-sulfatase: IDS.
Step 3: (GalNAc)2 (GlcA)1 (LIdoA)1 (S)2 => (GalNAc)2 (GlcA)1 (S)2. G13042 + H2O <=> G12336 + L-Iduronic acid (R07822, EC 3.2.1.76). Catalysed by L-iduronidase: IDUA.
Step 4: (GalNAc)2 (GlcA)1 (S)2 => (GalNAc)2 (GlcA)1 (S)1. G12336 + H2O <=> G13043 + Sulfate (R07823, EC 3.1.6.12). Catalysed by arylsulfatase B: ARSB (132516911).
Step 5: (GalNAc)2 (GlcA)1 (S)1 => DWA-2. G13043 + H2O <=> DWA-2 + N-Acetylgalactosamine (R07824, EC 3.2.1.35). Catalysed by hyaluronoglucosaminidase: SPAM1 (132524151), HYAL4 (132524152), 132526985, HYAL3 (132526986).

Further reactions
* (GalNAc)2 (GlcA)1 (S)2 => DWA-2. G12336 + H2O <=> DWA-2 + N-Acetylgalactosamine 4-sulfate (R07825, EC 3.2.1.35). Catalysed by hyaluronoglucosaminidase: SPAM1, HYAL4, 132526985, HYAL3.
* Hyaluronic acid => (GlcA)2 (GlcNAc)2. Hyaluronic acid + H2O <=> Hyaluronic acid + G00526 (R10905, EC 3.2.1.35). Catalysed by hyaluronoglucosaminidase: SPAM1, HYAL4, 132526985, HYAL3.
* (GlcA)2 (GlcNAc)2 => (GlcA)1 (GlcNAc)2. G00526 + H2O <=> G00711 + D-Glucuronate (R10830, EC 3.2.1.31). Catalysed by beta-glucuronidase: GUSB.

The pathway described above: Glycosaminoglycan degradation - Lagenorhynchus albirostris (white-beaked dolphin)
KEGG pathway lalb00531
Class: Metabolism > Glycan biosynthesis and metabolism

Modules complete in this genome
* Dermatan sulfate degradation (M00076)
* Chondroitin sulfate degradation (M00077)
* Heparan sulfate degradation (M00078)
* Keratan sulfate degradation (M00079)
